A KEGG organism pathway
Organism: Ovis aries (sheep) (Eukaryotes > Animals > Mammals > Artiodactyla)
The steps and any description are KEGG's general ones. This genome's genes are matched to them by orthology.

[Interactions and regulation (reference wiring, genes placed by orthology)]
IL6 activates IL6R.
IL6R indirectly activates STAT3.
STAT3 induces expression of HIF1A.
IFNG activates IFNGR1/IFNGR2.
IFNGR1/IFNGR2 indirectly activates RELA/NFKB1.
RELA/NFKB1 induces expression of HIF1A.
INS/IGF1 activates INSR group (INSR, EGFR, IGF1R, ERBB2).
INSR group indirectly activates MAP2K1/MAP2K2 and PIK3CB group (PIK3CB, PIK3CA, PIK3CD, PIK3R3, PIK3R2, PIK3R1).
MAP2K1/MAP2K2 activates MAPK1/MAPK3.
MAPK1/MAPK3 activates MKNK1/MKNK2.
MAPK1/MAPK3 inhibits EIF4EBP1.
MKNK1/MKNK2 activates EIF4E2/EIF4E/EIF4E1B.
EIF4EBP1 inhibits EIF4E2/EIF4E/EIF4E1B.
PIK3CB group activates AKT3/AKT2/AKT1.
AKT3/AKT2/AKT1 indirectly activates MTOR.
MTOR activates RPS6KB1/RPS6KB2.
MTOR inhibits EIF4EBP1.
RPS6KB1/RPS6KB2 activates RPS6 group (RPS6, 106991797 [RP-S6e], 101105666 [RP-S6e], 101116863 [RP-S6e], 105602663 [RP-S6e], 114116599 [RP-S6e], 114118688 [RP-S6e], 121819715 [RP-S6e]).
Lipopolysaccharide activates TLR4.
TLR4 indirectly activates RELA/NFKB1.
The complex of VHL + RBX1 + ELOB/101110527 [ELOB] + ELOC group (ELOC, 105616454 [ELOC], 101105146 [ELOC], 101120329 [ELOC]) inhibits HIF1A by ubiquitination.
Nitric oxide inhibits EGLN1/EGLN2/EGLN3.
EGLN1/EGLN2/EGLN3 activates HIF1A.
Oxygen activates EGLN1/EGLN2/EGLN3.
Fe2+ activates EGLN1/EGLN2/EGLN3.
The complex of ARNT + EP300/CREBBP + HIF1A induces expression of TIMP1, LTBR, EPO, TF/101117129 [TF], TFRC, VEGFA, FLT1, SERPINE1, ANGPT1/ANGPT2/ANGPT4, TEK, EDN1, NOS2, NOS3, HMOX1, NPPA, SLC2A1, PDK1, HKDC1 group (HKDC1, HK1, HK2, HK3), PFKP/PFKL/PFKM, GAPDH/114110581 [GAPDH], ALDOC/ALDOA/ALDOB, PGK1/PGK2, PFKFB3, LDHA group (LDHA, LDHB, LDHAL6B, 101118315 [LDH], 114118359 [LDH]), BCL2, CDKN1A/CDKN1B and ENO3/ENO1/ENO2.
Ascorbate activates EGLN1/EGLN2/EGLN3.
2-Oxoglutarate activates EGLN1/EGLN2/EGLN3.
CYBB activates Superoxide.
Superoxide activates PLCG1/PLCG2.
PLCG1/PLCG2 activates Diacylglycerol and D-myo-Inositol 1,4,5-trisphosphate.
Diacylglycerol activates PRKCA/PRKCB/PRKCG.
PRKCA/PRKCB/PRKCG activates MTOR.
PRKCA/PRKCB/PRKCG inhibits EGLN1/EGLN2/EGLN3.
Calcium cation activates CAMK2A group (CAMK2A, CAMK2D, CAMK2G, CAMK2B).
CAMK2A group activates EP300/CREBBP.
PDK1 inhibits PDHA1 group (PDHA1, PDHA2, PDHB, 101103029 [PDHA]) by phosphorylation.

[Genes]
IL6 (443406): interleukin-6 precursor [K05405]
IL6R (101103369): interleukin-6 receptor subunit alpha isoform X1 [K05055]
STAT3 (100294659): signal transducer and activator of transcription 3 isoform X10 [K04692]
TLR4 (554263): toll-like receptor 4 precursor [K10160]
IFNG (443396): interferon gamma precursor [K04687]
IFNGR1 (101112907): interferon gamma receptor 1 isoform X2 [K05132]
IFNGR2 (101122484): interferon gamma receptor 2 isoform X2 [K05133]
RELA (101102191): transcription factor p65 [K04735]
NFKB1 (101108228): nuclear factor NF-kappa-B p105 subunit isoform X2 [K02580]
INS (114110121): insulin [K04526]
IGF1 (443318): insulin-like growth factor I precursor [K05459]
INSR (443431): insulin receptor isoform X1 [K04527; EC 2.7.10.1]
EGFR (780479): epidermal growth factor receptor isoform X1 [K04361; EC 2.7.10.1]
IGF1R (443515): insulin-like growth factor 1 receptor [K05087; EC 2.7.10.1]
ERBB2 (780519): receptor tyrosine-protein kinase erbB-2 isoform X2 [K05083; EC 2.7.10.1]
MAP2K1 (101123635): dual specificity mitogen-activated protein kinase kinase 1 isoform X2 [K04368; EC 2.7.12.2]
MAP2K2 (101113846): dual specificity mitogen-activated protein kinase kinase 2 isoform X1 [K04369; EC 2.7.12.2]
MAPK1 (101115485): mitogen-activated protein kinase 1 isoform X2 [K04371; EC 2.7.11.24]
MAPK3 (101123008): mitogen-activated protein kinase 3 [K04371; EC 2.7.11.24]
MKNK1 (101104102): MAP kinase-interacting serine/threonine-protein kinase 1 isoform X1 [K04372; EC 2.7.11.1]
MKNK2 (101122519): MAP kinase-interacting serine/threonine-protein kinase 2 isoform X1 [K04372; EC 2.7.11.1]
PIK3CB (101109759): phosphatidylinositol 4,5-bisphosphate 3-kinase catalytic subunit beta isoform [K00922; EC 2.7.1.153]
PIK3CA (101110015): phosphatidylinositol 4,5-bisphosphate 3-kinase catalytic subunit alpha isoform [K00922; EC 2.7.1.153]
PIK3CD (101117348): phosphatidylinositol 4,5-bisphosphate 3-kinase catalytic subunit delta isoform isoform X3 [K00922; EC 2.7.1.153]
PIK3R3 (101123247): phosphatidylinositol 3-kinase regulatory subunit gamma isoform X1 [K02649]
PIK3R2 (101111546): phosphatidylinositol 3-kinase regulatory subunit beta isoform X2 [K02649]
PIK3R1 (101121455): phosphatidylinositol 3-kinase regulatory subunit alpha isoform X3 [K02649]
AKT3 (101118462): RAC-gamma serine/threonine-protein kinase isoform X2 [K04456; EC 2.7.11.1]
AKT2 (101119242): RAC-beta serine/threonine-protein kinase [K04456; EC 2.7.11.1]
AKT1 (100294652): RAC-alpha serine/threonine-protein kinase [K04456; EC 2.7.11.1]
MTOR (100271659): serine/threonine-protein kinase mTOR [K07203; EC 2.7.11.1]
EIF4EBP1 (101111426): eukaryotic translation initiation factor 4E-binding protein 1 isoform X6 [K07205]
EIF4E2 (101103218): eukaryotic translation initiation factor 4E type 2 isoform X2 [K03259]
EIF4E (101112730): eukaryotic translation initiation factor 4E [K03259]
EIF4E1B (101106260): eukaryotic translation initiation factor 4E type 1B [K03259]
RPS6KB1 (101107371): ribosomal protein S6 kinase beta-1 isoform X1 [K04688; EC 2.7.11.1]
RPS6KB2 (101109574): ribosomal protein S6 kinase beta-2 [K04688; EC 2.7.11.1]
RPS6 (100037665): small ribosomal subunit protein eS6 [K02991]
106991797: small subunit ribosomal protein S6e [K02991]
101105666: small subunit ribosomal protein S6e [K02991]
101116863: small subunit ribosomal protein S6e [K02991]
105602663: small subunit ribosomal protein S6e [K02991]
114116599: small subunit ribosomal protein S6e [K02991]
114118688: small subunit ribosomal protein S6e [K02991]
121819715: small subunit ribosomal protein S6e [K02991]
HIF1A (443519): hypoxia-inducible factor 1-alpha isoform X1 [K08268]
VHL (101122897): von Hippel-Lindau disease tumor suppressor [K03871]
RBX1 (101109871): E3 ubiquitin-protein ligase RBX1 isoform X2 [K03868; EC 2.3.2.32]
ELOC (101107798): elongin-C [K03872]
105616454: elongin-C [K03872]
101105146: elongin-C-like [K03872]
101120329: elongin-C-like [K03872]
ELOB (101118496): elongin-B [K03873]
101110527: elongin-B [K03873]
CUL2 (101122714): cullin-2 isoform X1 [K03870]
EGLN1 (101114163): egl nine homolog 1 isoform X1 [K09592; EC 1.14.11.29]
EGLN2 (101120517): prolyl hydroxylase EGLN2 [K09592; EC 1.14.11.29]
EGLN3 (101117367): prolyl hydroxylase EGLN3 isoform X2 [K09592; EC 1.14.11.29]
ARNT (443285): aryl hydrocarbon receptor nuclear translocator [K09097]
EP300 (101110136): histone acetyltransferase p300 isoform X1 [K04498; EC 2.3.1.48]
CREBBP (101123600): CREB-binding protein [K04498; EC 2.3.1.48]
CYBB (100036757): cytochrome b-245 heavy chain [K21421; EC 1.-.-.-]
PLCG1 (101103341): 1-phosphatidylinositol 4,5-bisphosphate phosphodiesterase gamma-1 isoform X1 [K01116; EC 3.1.4.11]
PLCG2 (101122126): 1-phosphatidylinositol 4,5-bisphosphate phosphodiesterase gamma-2 isoform X1 [K05859; EC 3.1.4.11]
PRKCA (101110074): protein kinase C alpha type isoform X1 [K02677; EC 2.7.11.13]
PRKCB (101118410): protein kinase C beta type isoform X1 [K19662; EC 2.7.11.13]
PRKCG (101116423): protein kinase C gamma type [K19663; EC 2.7.11.13]
CAMK2A (443453): calcium/calmodulin-dependent protein kinase type II subunit alpha isoform X1 [K04515; EC 2.7.11.17]
CAMK2D (101113850): calcium/calmodulin-dependent protein kinase type II subunit delta isoform X4 [K04515; EC 2.7.11.17]
CAMK2G (101108884): calcium/calmodulin-dependent protein kinase type II subunit gamma isoform X10 [K04515; EC 2.7.11.17]
CAMK2B (101118870): calcium/calmodulin-dependent protein kinase type II subunit beta isoform X1 [K04515; EC 2.7.11.17]
TIMP1 (443331): metalloproteinase inhibitor 1 precursor [K16451]
LTBR (101114509): tumor necrosis factor receptor superfamily member 3 [K03159]
EPO (443302): erythropoietin precursor [K05437]
TF (443000): LOW QUALITY PROTEIN: serotransferrin [K14736]
101117129: inhibitor of carbonic anhydrase-like isoform X2 [K14736]
TFRC (100885768): transferrin receptor protein 1 isoform X2 [K06503]
VEGFA (443103): vascular endothelial growth factor A precursor [K05448]
FLT1 (443088): vascular endothelial growth factor receptor 1 isoform X1 [K05096; EC 2.7.10.1]
SERPINE1 (100381267): plasminogen activator inhibitor 1 precursor [K03982]
ANGPT1 (497271): angiopoietin-1 [K05465]
ANGPT2 (497273): angiopoietin-2 [K05466]
ANGPT4 (101107460): angiopoietin-4 [K05467]
TEK (497272): angiopoietin-1 receptor isoform X4 [K05121; EC 2.7.10.1]
EDN1 (443498): endothelin-1 precursor [K16366]
NOS2 (443078): nitric oxide synthase, inducible isoform X2 [K13241; EC 1.14.13.39]
NOS3 (443077): nitric oxide synthase 3 isoform X1 [K13242; EC 1.14.13.39]
HMOX1 (101120910): heme oxygenase 1 [K00510; EC 1.14.14.18]
NPPA (100294648): natriuretic peptides A precursor [K12334]
SLC2A1 (443461): solute carrier family 2, facilitated glucose transporter member 1 [K07299]
PDK1 (101113205): pyruvate dehydrogenase (acetyl-transferring) kinase isozyme 1, mitochondrial isoform X2 [K12077; EC 2.7.11.2]
HKDC1 (101107841): hexokinase HKDC1 isoform X2 [K00844; EC 2.7.1.1]
HK1 (100036759): hexokinase-1 isoform X1 [K00844; EC 2.7.1.1]
HK2 (101107690): hexokinase-2 isoform X1 [K00844; EC 2.7.1.1]
HK3 (101119209): hexokinase-3 isoform X1 [K00844; EC 2.7.1.1]
PFKP (101108592): ATP-dependent 6-phosphofructokinase, platelet type isoform X1 [K00850; EC 2.7.1.11]
PFKL (443164): ATP-dependent 6-phosphofructokinase, liver type [K00850; EC 2.7.1.11]
PFKM (443489): ATP-dependent 6-phosphofructokinase, muscle type isoform X2 [K00850; EC 2.7.1.11]
GAPDH (443005): glyceraldehyde-3-phosphate dehydrogenase [K00134; EC 1.2.1.12]
114110581: glyceraldehyde-3-phosphate dehydrogenase-like [K00134; EC 1.2.1.12]
ALDOC (101105422): fructose-bisphosphate aldolase C [K01623; EC 4.1.2.13]
ALDOA (443085): fructose-bisphosphate aldolase A isoform X2 [K01623; EC 4.1.2.13]
ALDOB (443440): fructose-bisphosphate aldolase B [K01623; EC 4.1.2.13]
ENO3 (443086): beta-enolase isoform X1 [K01689; EC 4.2.1.11]
ENO1 (101118119): alpha-enolase [K01689; EC 4.2.1.11]
ENO2 (101109164): gamma-enolase [K01689; EC 4.2.1.11]
PGK1 (100216440): phosphoglycerate kinase 1 [K00927; EC 2.7.2.3]
PGK2 (101102678): phosphoglycerate kinase 2 [K00927; EC 2.7.2.3]
PFKFB3 (101107621): 6-phosphofructo-2-kinase/fructose-2, 6-bisphosphatase 3 isoform X1 [K01103; EC 2.7.1.105, 3.1.3.46]
101118315: L-lactate dehydrogenase C chain isoform X2 [K00016; EC 1.1.1.27]
LDHA (443089): L-lactate dehydrogenase A chain isoform X1 [K00016; EC 1.1.1.27]
LDHB (101118261): L-lactate dehydrogenase B chain [K00016; EC 1.1.1.27]
LDHAL6B (101107202): L-lactate dehydrogenase A-like 6B [K00016; EC 1.1.1.27]
114118359: L-lactate dehydrogenase B chain-like [K00016; EC 1.1.1.27]
BCL2 (101119602): apoptosis regulator Bcl-2 isoform X1 [K02161]
CDKN1A (100302083): cyclin-dependent kinase inhibitor 1 [K06625]
CDKN1B (100127219): cyclin-dependent kinase inhibitor 1B [K06624]
101103029: pyruvate dehydrogenase E1 component subunit alpha, somatic form, mitochondrial-like [K00161; EC 1.2.4.1]
PDHA1 (101110118): pyruvate dehydrogenase E1 component subunit alpha, somatic form, mitochondrial [K00161; EC 1.2.4.1]
PDHA2 (101113677): pyruvate dehydrogenase E1 component subunit alpha, testis-specific form, mitochondrial isoform X1 [K00161; EC 1.2.4.1]
PDHB (101121975): pyruvate dehydrogenase E1 component subunit beta, mitochondrial [K00162; EC 1.2.4.1]

[Compounds on the reference map, across all species]
ATP; Oxygen; Pyruvate; Acetyl-CoA; 2-Oxoglutarate; D-Glucose; Ascorbate; Calcium cation; Diacylglycerol; (S)-Lactate; Lipopolysaccharide; Nitric oxide; Superoxide; D-myo-Inositol 1,4,5-trisphosphate; Fe2+

The pathway described above: HIF-1 signaling pathway - Ovis aries (sheep)
KEGG pathway oas04066
Class: Environmental Information Processing > Signal transduction

Hypoxia-inducible factor 1 (HIF-1) is a transcription factor that functions as a master regulator of oxygen homeostasis. It consists of two subunits: an inducibly-expressed HIF-1alpha subunit and a constitutively-expressed HIF-1beta subunit. Under normoxia, HIF-1 alpha undergoes hydroxylation at specific prolyl residues which leads to an immediate ubiquitination and subsequent proteasomal degradation of the subunit. In contrast, under hypoxia, HIF-1 alpha subunit becomes stable and interacts with coactivators such as p300/CBP to modulate its transcriptional activity. Eventually, HIF-1 acts as a master regulator of numerous hypoxia-inducible genes under hypoxic conditions. The target genes of HIF-1 encode proteins that increase O2 delivery and mediate adaptive responses to O2 deprivation. Despite its name, HIF-1 is induced not only in response to reduced oxygen availability but also by other stimulants, such as nitric oxide, or various growth factors.

[Related pathways]
Citrate cycle (TCA cycle); MAPK signaling pathway; Calcium signaling pathway; Ubiquitin mediated proteolysis; mTOR signaling pathway; PI3K-Akt signaling pathway; VEGF signaling pathway

[References]
Semenza GL. Oxygen homeostasis. Wiley Interdiscip Rev Syst Biol Med 2:336-61 (2010) doi:10.1002/wsbm.69
Mole DR and Ratcliffe PJ. Cellular oxygen sensing in health and disease. Pediatr Nephrol 23:681-94 (2008) doi:10.1007/s00467-007-0632-x
Kaelin WG Jr and Ratcliffe PJ. Oxygen sensing by metazoans: the central role of the HIF hydroxylase pathway. Mol Cell 30:393-402 (2008) doi:10.1016/j.molcel.2008.04.009
Palazon A et al. Molecular pathways: hypoxia response in immune cells fighting or promoting cancer. Clin Cancer Res 18:1207-13 (2012) doi:10.1158/1078-0432.CCR-11-1591
Majmundar AJ et al. Hypoxia-inducible factors and the response to hypoxic stress. Mol Cell 40:294-309 (2010) doi:10.1016/j.molcel.2010.09.022
Greer SN et al. The updated biology of hypoxia-inducible factor. EMBO J 31:2448-60 (2012) doi:10.1038/emboj.2012.125
Zagorska A and Dulak J. HIF-1: the knowns and unknowns of hypoxia sensing. Acta Biochim Pol 51:563-85 (2004)
Semenza GL. Regulation of oxygen homeostasis by hypoxia-inducible factor 1. Physiology (Bethesda) 24:97-106 (2009) doi:10.1152/physiol.00045.2008
Wenger RH et al. Integration of oxygen signaling at the consensus HRE. Sci STKE 2005:re12 (2005) doi:10.1126/stke.3062005re12
Lee JW et al. Hypoxia-inducible factor (HIF-1)alpha: its protein stability and biological functions. Exp Mol Med 36:1-12 (2004) doi:10.1038/emm.2004.1
Weidemann A and Johnson RS. Biology of HIF-1alpha. Cell Death Differ 15:621-7 (2008) doi:10.1038/cdd.2008.12
Harris AL. Hypoxia--a key regulatory factor in tumour growth. Nat Rev Cancer 2:38-47 (2002) doi:10.1038/nrc704
Knaup KX et al. Mutual regulation of hypoxia-inducible factor and mammalian target of rapamycin as a function of oxygen availability. Mol Cancer Res 7:88-98 (2009) doi:10.1158/1541-7786.MCR-08-0288
Kaluz S et al. Regulation of gene expression by hypoxia: integration of the HIF-transduced hypoxic signal at the hypoxia-responsive element. Clin Chim Acta 395:6-13 (2008) doi:10.1016/j.cca.2008.05.002
Cadenas S et al. Mitochondrial reprogramming through cardiac oxygen sensors in ischaemic heart disease. Cardiovasc Res 88:219-28 (2010) doi:10.1093/cvr/cvq256
Berchner-Pfannschmidt U et al. Oxygen-sensing under the influence of nitric oxide. Cell Signal 22:349-56 (2010) doi:10.1016/j.cellsig.2009.10.004
